# Gastric cancer - Equus przewalskii (Przewalski's horse)
KEGG pathway epz05226
Organism: Equus przewalskii (Przewalski's horse) (Eukaryotes > Animals > Mammals > Perissodactyla)
Derived from the reference map by orthology, which does not show that the pathway is active here.
Class: Human Diseases > Cancer: specific types

Interactions and regulation (reference wiring, genes placed by orthology):
  Key: -> activation, -| inhibition, => induced expression, =| repressed expression, --- binding, -+- dissociation, ..> indirect effect, -/- lost interaction, ... state change.
  CDX2 => CDH17; ABCB1
  CDX2 =| SHH
  WNT1 group (WNT1, WNT2B, WNT2, WNT3, WNT3A, WNT4, WNT5B, WNT5A, WNT6, WNT7A, WNT7B, WNT8B, WNT8A, WNT9B, WNT9A, WNT10B, WNT10A, WNT11, WNT16) -> the complex of LRP6/LRP5 + FZD1 group (FZD1, FZD7, FZD2, FZD3, FZD4, FZD5, FZD8, FZD6, FZD10, FZD9)
  FZD1 group -> DVL1/DVL3/DVL2
  DVL1/DVL3/DVL2 --- FRAT1/FRAT2
  DVL1/DVL3/DVL2 -| GSK3B
  the complex of AXIN1/AXIN2 + APC2/APC + GSK3B -| the complex of CSNK1A1 + CTNNB1 (phosphorylation)
  CTNNB1 -> TCF7 group (TCF7, TCF7L1, TCF7L2, LEF1)
  TCF7 group => MYC; CCND1
  Retinoate/9-cis-Retinoic acid -> the complex of RARB + RXRA/RXRB/RXRG (missing interaction)
  TP53 -/- CDKN1A; GADD45B/GADD45G/GADD45A; BAX; BAK1; DDB2; POLK
  EGF -> the complex of ERBB2 + EGFR
  the complex of ERBB2 + EGFR -> SHC1 group (SHC1, SHC2, SHC3, SHC4); PIK3CD group (PIK3CD, PIK3CB, PIK3CA, PIK3R1, PIK3R3, PIK3R2, 103554655 [PIK3CA_B_D])
  SHC1 group -> GRB2
  GRB2 -> SOS1/SOS2
  SOS1/SOS2 -> HRAS group (HRAS, KRAS, NRAS, 139085032 [KRAS])
  HRAS group -> ARAF/BRAF/RAF1
  ARAF/BRAF/RAF1 -> MAP2K1/MAP2K2 (phosphorylation)
  MAP2K1/MAP2K2 -> MAPK3/MAPK1 (phosphorylation)
  PIK3CD group -> Phosphatidylinositol-3,4,5-trisphosphate
  Phosphatidylinositol-3,4,5-trisphosphate -> AKT1/AKT3/AKT2
  AKT1/AKT3/AKT2 -> MTOR (indirect effect)
  AKT1/AKT3/AKT2 -| TP53 (phosphorylation)
  TP53 -| BCL2
  MTOR -> RPS6KB2/RPS6KB1
  TERT -> DNA
  TGFB1/TGFB2/TGFB3 -> the complex of TGFBR1 + TGFBR2
  the complex of TGFBR1 + TGFBR2 -/- SMAD2/SMAD3
  SMAD2/SMAD3 --- SMAD4
  SMAD2/SMAD3 => CDKN2B; CDKN1A (missing interaction)
  CDKN1B -| the complex of CCNE1/CCNE2 + CDK2 (missing interaction)
  the complex of CCNE1/CCNE2 + CDK2 phosphorylates RB1
  RB1 -+- E2F1/E2F2/E2F3
  CDH1 --- CTNNA1/CTNNA3/CTNNA2; JUP
  CDH1 --- CTNNB1 (missing interaction)
  HGF -> MET
  MET -> GRB2; GAB1
  GAB1 -> PIK3CD group
  AKT1/AKT3/AKT2 -| GSK3B
  FGF1 group (FGF1, FGF2, FGF4, FGF18, FGF16, FGF3, FGF22, FGF5, FGF8, FGF7, FGF20, FGF6, FGF9, FGF10, FGF17, FGF19, FGF21, FGF23) -> FGFR2
  FGFR2 -> GRB2; GAB1
  TERT -> DNA
  TP53 => CDKN1A; GADD45B/GADD45G/GADD45A; BAX; BAK1; DDB2; POLK (missing interaction)

Genes:
  WNT2B (103541803): Wnt family member 2B [K00182]
  WNT2 (103550603): Wnt family member 2 [K00182]
  WNT3 (103552917): Wnt family member 3 [K00312]
  WNT3A (103565876): Wnt family member 3A [K00312]
  WNT4 (103558485): Wnt family member 4 [K00408]
  WNT5B (103543266): protein Wnt-5b-like [K00444]
  WNT5B (103555816): Wnt family member 5B [K00444]
  WNT5A (103565849): Wnt family member 5A [K00444]
  WNT6 (103567913): Wnt family member 6 [K00445]
  WNT7A (103556791): Wnt family member 7A [K00572]
  WNT7B (103558099): Wnt family member 7B [K00572]
  WNT8B (103562517): Wnt family member 8B [K00714]
  WNT8A (103563555): Wnt family member 8A [K00714]
  PIK3CD (103549076): phosphatidylinositol-4,5-bisphosphate 3-kinase catalytic subunit delta [K00922; EC 2.7.1.153]
  PIK3CB (103550588): phosphatidylinositol 4,5-bisphosphate 3-kinase catalytic subunit beta isoform [K00922; EC 2.7.1.153]
  PIK3CA (103552150): phosphatidylinositol-4,5-bisphosphate 3-kinase catalytic subunit alpha [K00922; EC 2.7.1.153]
  103554655: phosphatidylinositol 4 [K00922; EC 2.7.1.153]
  WNT9B (103554698): Wnt family member 9B [K01064]
  WNT9A (103565875): Wnt family member 9A [K01064]
  WNT10B (103552222): Wnt family member 10B [K01357]
  WNT10A (103567916): Wnt family member 10A [K01357]
  WNT11 (103548228): Wnt family member 11 [K01384]
  WNT16 (103564131): Wnt family member 16 [K01558]
  APC2 (103544756): adenomatous polyposis coli protein 2 isoform X1 [K02085]
  APC (103561228): APC, WNT signaling pathway regulator [K02085]
  CTNNB1 (103552888): catenin beta 1 [K02105]
  AXIN1 (103564115): axin 1 [K02157]
  BAX (103553312): BCL2 associated X, apoptosis regulator [K02159]
  BCL2 (103550767): BCL2, apoptosis regulator [K02161]
  CDK2 (103560212): cyclin dependent kinase 2 [K02206; EC 2.7.11.22]
  FZD2 (103551209): frizzled class receptor 2 [K02235]
  FZD3 (103567492): frizzled class receptor 3 [K02329]
  DVL1 (103542807): dishevelled segment polarity protein 1 [K02353]
  DVL3 (103554749): dishevelled segment polarity protein 3 [K02353]
  DVL2 (103557742): dishevelled segment polarity protein 2 [K02353]
  FZD4 (103564599): frizzled class receptor 4 [K02354]
  FZD5 (103548916): frizzled class receptor 5 [K02375]
  FZD8 (139080555): frizzled-8 [K02375]
  FZD6 (103565119): frizzled class receptor 6 [K02376]
  FZD1 (103560190): frizzled class receptor 1 [K02432]
  FZD7 (103567476): frizzled class receptor 7 [K02432]
  TCF7 (103543120): transcription factor 7 (T-cell specific, HMG-box) [K02620]
  PIK3R1 (103548220): phosphoinositide-3-kinase regulatory subunit 1 [K02649]
  PIK3R3 (103551868): phosphoinositide-3-kinase regulatory subunit 3 [K02649]
  PIK3R2 (103561550): phosphoinositide-3-kinase regulatory subunit 2 [K02649]
  HRAS (103567332): HRas proto-oncogene, GTPase [K02833]
  FZD10 (103548763): frizzled class receptor 10 [K02842]
  FZD9 (103566121): frizzled class receptor 9 [K02842]
  LRP6 (103546713): LDL receptor related protein 6 [K03068]
  LRP5 (103551283): LDL receptor related protein 5 [K03068]
  FRAT1 (139081841): proto-oncogene FRAT1 [K03069]
  GSK3B (103547424): glycogen synthase kinase 3 beta [K03083; EC 2.7.11.26]
  FRAT2 (139081830): GSK-3-binding protein FRAT2 [K03096]
  SOS1 (103553088): SOS Ras/Rac guanine nucleotide exchange factor 1 [K03099]
  SOS2 (103556123): SOS Ras/Rho guanine nucleotide exchange factor 2 [K03099]
  WNT1 (103552200): Wnt family member 1 [K03209]
  POLK (103563108): DNA polymerase kappa [K03511; EC 2.7.7.7]
  EGF (103543333): pro-epidermal growth factor-like [K04357]
  FGF4 (103542556): fibroblast growth factor 4-like [K04358]
  FGF18 (103542783): fibroblast growth factor 18 [K04358]
  FGF16 (103543606): fibroblast growth factor 16 [K04358]
  FGF3 (103544063): fibroblast growth factor 3 [K04358]
  FGF22 (103544754): fibroblast growth factor 22 [K04358]
  FGF5 (103549913): fibroblast growth factor 5 [K04358]
  FGF8 (103551394): fibroblast growth factor 8 [K04358]
  FGF7 (103551851): fibroblast growth factor 7 [K04358]
  FGF20 (103556855): fibroblast growth factor 20 [K04358]
  FGF6 (103557835): fibroblast growth factor 6 [K04358]
  FGF9 (103558900): fibroblast growth factor 9 [K04358]
  FGF10 (103559741): fibroblast growth factor 10 [K04358]
  FGF17 (103568034): fibroblast growth factor 17 [K04358]
  EGFR (103560128): epidermal growth factor receptor [K04361; EC 2.7.10.1]
  GRB2 (103546580): growth factor receptor bound protein 2 [K04364]
  BRAF (103555338): B-Raf proto-oncogene, serine/threonine kinase [K04365; EC 2.7.11.1]
  RAF1 (103554541): Raf-1 proto-oncogene, serine/threonine kinase [K04366; EC 2.7.11.1]
  MAP2K1 (103549630): mitogen-activated protein kinase kinase 1 [K04368; EC 2.7.12.2]
  MAP2K2 (103543290): dual specificity mitogen-activated protein kinase kinase 2-like [K04369; EC 2.7.12.2]
  MAPK3 (103547261): mitogen-activated protein kinase 3 [K04371; EC 2.7.11.24]
  MAPK1 (103562408): mitogen-activated protein kinase 1 [K04371; EC 2.7.11.24]
  MYC (103567860): v-myc avian myelocytomatosis viral oncogene homolog [K04377]
  AXIN2 (103553492): axin 2 [K04385]
  TGFBR2 (103567708): transforming growth factor beta receptor 2 [K04388; EC 2.7.11.30]
  GADD45B (103543986): growth arrest and DNA damage inducible beta [K04402]
  GADD45G (103552106): growth arrest and DNA damage inducible gamma [K04402]
  GADD45A (103564848): growth arrest and DNA damage-inducible protein GADD45 alpha-like [K04402]
  TP53 (103557703): tumor protein p53 [K04451]
  AKT1 (103540249): AKT serine/threonine kinase 1 [K04456; EC 2.7.11.1]
  AKT3 (103555421): AKT serine/threonine kinase 3 [K04456; EC 2.7.11.1]
  AKT2 (103560497): AKT serine/threonine kinase 2 [K04456; EC 2.7.11.1]
  TCF7L1 (103548276): transcription factor 7 like 1 [K04490]
  TCF7L2 (103564289): transcription factor 7 like 2 [K04491]
  LEF1 (103557035): lymphoid enhancer binding factor 1 [K04492]
  SMAD2 (103548562): SMAD family member 2 [K04500]
  SMAD4 (103558026): SMAD family member 4 [K04501]
  CCND1 (103542876): G1/S-specific cyclin-D1 [K04503]
  TGFBR1 (103555266): transforming growth factor beta receptor 1 [K04674; EC 2.7.11.30]
  CDKN2B (103543581): cyclin dependent kinase inhibitor 2B [K04685]
  RPS6KB2 (103559935): ribosomal protein S6 kinase B2 [K04688; EC 2.7.11.1]
  RPS6KB1 (103565282): ribosomal protein S6 kinase B1 [K04688; EC 2.7.11.1]
  ERBB2 (103550160): erb-b2 receptor tyrosine kinase 2 [K05083; EC 2.7.10.1]
  FGFR2 (103547114): fibroblast growth factor receptor 2 [K05093; EC 2.7.10.1]
  MET (103562070): MET proto-oncogene, receptor tyrosine kinase [K05099; EC 2.7.10.1]
  HGF (103563173): hepatocyte growth factor [K05460]
  ABCB1 (103567918): ATP binding cassette subfamily [K05658; EC 7.6.2.2]
  CDH1 (103549722): cadherin 1 [K05689]
  CTNNA1 (103551345): catenin alpha 1 [K05691]
  CTNNA3 (103552233): catenin alpha-3 [K05691]
  CTNNA2 (103553452): catenin alpha 2 [K05691]
  SHC1 (103552865): SHC adaptor protein 1 [K06279]
  RB1 (103549440): retinoblastoma-associated protein isoform X1 [K06618]
  E2F3 (103549781): transcription factor E2F3 isoform X3 [K06620]
  CDKN1B (103552733): cyclin dependent kinase inhibitor 1B [K06624]
  CDKN1A (103564535): cyclin dependent kinase inhibitor 1A [K06625]
  CCNE1 (103556279): cyclin E1 [K06626]
  CCNE2 (103567628): cyclin E2 [K06626]
  CDH17 (103563379): cadherin 17, LI cadherin [K06811]
  MTOR (103552237): mechanistic target of rapamycin [K07203; EC 2.7.11.1]
  KRAS (103546629): KRAS proto-oncogene, GTPase [K07827]
  139085032: GTPase KRas [K07827]
  NRAS (103552675): neuroblastoma RAS viral oncogene homolog [K07828]
  RXRA (103542697): retinoid X receptor alpha [K08524]
  RXRB (103541179): retinoid X receptor beta [K08525]
  RXRG (103547339): retinoid X receptor gamma [K08526]
  RARB (103549774): retinoic acid receptor beta [K08528]
  MLH1 (103556094): mutL homolog 1 [K08734]
  ARAF (103545299): serine/threonine-protein kinase A-Raf [K08845; EC 2.7.11.1]
  CSNK1A1 (103556289): casein kinase 1 alpha 1 [K08957; EC 2.7.11.1]
  E2F2 (103551301): transcription factor E2F2 isoform X1 [K09389]
  GAB1 (103558534): GRB2 associated binding protein 1 [K09593]
  JUP (103550381): junction plakoglobin [K10056]
  DDB2 (103566732): damage specific DNA binding protein 2 [K10140]
  TERT (103553592): telomerase reverse transcriptase [K11126; EC 2.7.7.49]
  SHH (103559504): sonic hedgehog [K11988]
  TGFB1 (103562543): transforming growth factor beta 1 [K13375]
  TGFB2 (103543045): transforming growth factor beta 2 [K13376]
  TGFB3 (103555506): transforming growth factor beta 3 [K13377]
  BAK1 (103544222): BCL2 antagonist/killer 1 [K14021]
  SHC2 (103542441): SHC adaptor protein 2 [K17447]
  SHC3 (103552516): SHC adaptor protein 3 [K17448]
  SHC4 (103551857): SHC adaptor protein 4 [K17449]
  E2F1 (103541516): transcription factor E2F1 [K17454]
  FGF1 (103550265): fibroblast growth factor 1 [K18496]
  FGF2 (139081820): fibroblast growth factor 2 [K18497]
  CDX2 (103562045): homeobox protein CDX2 [K22234]
  FGF23 (103567716): fibroblast growth factor 23 [K22428]
  FGF21 (103553325): fibroblast growth factor 21 [K22429]
  FGF19 (103542877): fibroblast growth factor 19 [K22603]
  SMAD3 (103549637): SMAD family member 3 [K23605]
